Central Metabolism in Marinobacter salarius R9SW1
Subsystem of EMBL GEMs Marinobacter salarius R9SW1, a genome-scale metabolic model of Marinobacter salarius R9SW1. It holds 3 reactions and 4 genes.
The model file names no subsystems; reactions are grouped by the subsystem or pathway that their identifiers have in BiGG, VMH, KEGG or MetaCyc, so a group may be only a fragment of its pathway.

1. Glycerol-3-phosphate dehydrogenase (FAD), EC 1.1.99.5
   FAD + Glycerol 3-phosphate -> Dihydroxyacetone phosphate + FADH2  (cytosol)
   Genes: WP_041334920.1

2. Isobutyryl-CoA mutase, EC 5.4.99.13
   Butanoyl-CoA <-> Isobutyryl-CoA  (cytosol)
   Genes: WP_041334657.1 and WP_041334662.1

3. 3-oxoacid CoA-transferase (Succinyl-CoA: acetoacetate), EC 2.8.3.5
   Acetoacetate + Succinyl-CoA -> Acetoacetyl-CoA + Succinate  (cytosol)
   Genes: WP_041336563.1

Genes: WP_041334920.1, WP_041334657.1, WP_041334662.1, WP_041336563.1